# Adherens junction - Aphelocoma coerulescens (scrub jay)
KEGG pathway acoe04520
Organism: Aphelocoma coerulescens (scrub jay) (Eukaryotes > Animals > Birds > Passeriformes)
Derived from the reference map by orthology, which does not show that the pathway is active here.
Only part of this genome's gene assignments is listed here.
Class: Cellular Processes > Cellular community - eukaryotes

Interactions and regulation (reference wiring, genes placed by orthology):
* Key: -> activation, -| inhibition, => induced expression, =| repressed expression, --- binding, -+- dissociation, ..> indirect effect, -/- lost interaction, ... state change.
* NECTIN3/NECTIN4/138098193 [NECTIN1] --- NECTIN3/NECTIN4/138098193 [NECTIN1]
* NECTIN3/NECTIN4/138098193 [NECTIN1] -> PARD3
* NECTIN3/NECTIN4/138098193 [NECTIN1] ..> SRC
* SRC -> FARP2 (phosphorylation)
* SRC ..> RAC1/RAC2/RAC3
* FARP2 -> CDC42
* CDC42 -> WASL; WAS; IQGAP1
* CDC42 ..> RAC1/RAC2/RAC3
* WASL -> ACTB/ACTG1/138116217 [ACTB_G1]
* ACTB/ACTG1/138116217 [ACTB_G1] --- ACTN4/ACTN1; VCL; CTNNA2/CTNNA3/CTNNA1
* ACTN4/ACTN1 --- LMO7; SSX2IP
* LMO7 --- AFDN
* AFDN --- NECTIN3/NECTIN4/138098193 [NECTIN1]
* AFDN -> ACTB/ACTG1/138116217 [ACTB_G1]
* SSX2IP --- AFDN
* CTNNA2/CTNNA3/CTNNA1 --- ACTN4/ACTN1; VCL; CTNNB1
* VCL --- SORBS1
* SORBS1 --- AFDN
* WAS -> ACTB/ACTG1/138116217 [ACTB_G1]
* IQGAP1 -> ACTB/ACTG1/138116217 [ACTB_G1]
* RAC1/RAC2/RAC3 -> IQGAP1; the complex of WASF2 group (WASF2, WASF1, WASF3, 138110248 [WASF3]) + BAIAP2
* the complex of WASF2 group + BAIAP2 -> ACTB/ACTG1/138116217 [ACTB_G1]
* CTNND1 -> RAC1 group (RAC1, CDC42, RAC2, RAC3)
* RAC1 group -| IQGAP1
* PTPRM -> CTNNB1; CTNND1 (dephosphorylation)
* CDH1 --- CDH1; CTNNB1
* CSNK2A2/CSNK2A1/CSNK2B -> CTNNB1 (phosphorylation)
* RHOA -> ACTB/ACTG1/138116217 [ACTB_G1]
* PTPRB -> CTNNB1 (dephosphorylation)
* PTPRF -> CTNNB1 (dephosphorylation)
* 138114367 [PTPN1] group (138114367 [PTPN1], 138116499 [PTPN1], 138117001 [PTPN1], 138117986 [PTPN1], 138120148 [PTPN1], 138120679 [PTPN1]) -> CTNNB1 (dephosphorylation)
* PTPN6 -> CTNND1 (dephosphorylation)
* PTPRJ -> CTNND1 (dephosphorylation)
* CTNND1 -| RHOA
* TCF7 group (TCF7, TCF7L1, TCF7L2, LEF1) --- CTNNB1
* IGF1R -| CTNNB1 (phosphorylation)
* CTNNB1 -> CTNNB1
* CDH1 -+- CDH1; CTNNB1
* IQGAP1 -| CTNNB1
* SRC -| CTNNB1 (phosphorylation)
* YES1 -| CTNND1 (phosphorylation)
* YES1 -> FYN; FER (phosphorylation)
* FER -| CTNNB1; CTNND1 (phosphorylation)
* FYN -| CTNNB1; CTNND1 (phosphorylation)
* CTNNA2/CTNNA3/CTNNA1 -+- CTNNB1; ACTB/ACTG1/138116217 [ACTB_G1]
* CTNNA2/CTNNA3/CTNNA1 --- AFDN
* ACTB/ACTG1/138116217 [ACTB_G1] --- AFDN
* CDH5 --- CDH5
* CDH5 --- CTNNB1
* CTNNB1 --- CCM2
* CCM2 --- PDCD10; SMURF1/SMURF2
* SMURF1/SMURF2 -| RHOA (ubiquitination)
* RHOA -> ROCK1/ROCK2
* ROCK1/ROCK2 -> MYL2 group (MYL2, MYL9, MYL10, 138105013 [MYL12]) (phosphorylation)
* MET -| CTNND1; CTNNB1 (phosphorylation)
* EGFR/ERBB2 -| CTNND1; CTNNB1 (phosphorylation)
* EGFR/ERBB2 ..> MAPK1
* MAPK1 ..> SNAI2
* FGFR1 ..> SNAI1
* TGFBR2/TGFBR1/138113159 [TGFBR2] ..> SNAI1; SMAD3
* HEG1 --- KRIT1
* KRIT1 --- CCM2; RAP1A/RAP1B
* RAP1A/RAP1B --- RADIL
* ARHGAP29 -| RHOA
* MAP3K7 -> NLK (phosphorylation)

Genes:
* CTNNB1 (138106620): catenin beta 1 [K02105]
* TCF7 (138118058): transcription factor 7 [K02620]
* CSNK2A2 (138117260): casein kinase II subunit alpha [K03097; EC 2.7.11.1]
* CSNK2A1 (138120888): casein kinase II subunit alpha [K03097; EC 2.7.11.1]
* CSNK2B (138100761): casein kinase II subunit beta [K03115]
* PARD3 (138106243): partitioning defective protein 3 [K04237]
* RAP1A (138098797): Ras-related protein Rap-1A [K04353]
* EGFR (138106691): epidermal growth factor receptor [K04361; EC 2.7.10.1]
* FGFR1 (138121591): fibroblast growth factor receptor 1 [K04362; EC 2.7.10.1]
* MAPK1 (138119433): mitogen-activated protein kinase 1/3 [K04371; EC 2.7.11.24]
* TGFBR2 (138106563): TGF-beta receptor type-2 [K04388; EC 2.7.11.30]
* 138113159: TGF-beta receptor type-2 [K04388; EC 2.7.11.30]
* RAC1 (138118622): Ras-related C3 botulinum toxin substrate 1 [K04392]
* CDC42 (138121530): cell division control protein 42 [K04393]
* MAP3K7 (138108453): mitogen-activated protein kinase kinase kinase 7 [K04427; EC 2.7.11.25]
* NLK (138120537): nemo like kinase [K04468; EC 2.7.11.24]
* TCF7L1 (138121712): transcription factor 7-like 1 [K04490]
* TCF7L2 (138112637): transcription factor 7-like 2 [K04491]
* LEF1 (138109615): lymphoid enhancer-binding factor 1 [K04492]
* EP300 (138104015): E1A/CREB-binding protein [K04498; EC 2.3.1.48]
* CREBBP (138118440): E1A/CREB-binding protein [K04498; EC 2.3.1.48]
* RHOA (138117356): Ras homolog gene family, member A [K04513]
* ROCK1 (138105028): Rho-associated protein kinase 1 [K04514; EC 2.7.11.39]
* INSR (138099793): insulin receptor [K04527; EC 2.7.10.1]
* TGFBR1 (138106748): TGF-beta receptor type-1 [K04674; EC 2.7.11.30]
* SMURF1 (138118515): E3 ubiquitin ligase SMURF1/2 [K04678; EC 2.3.2.26]
* SMURF2 (138120347): E3 ubiquitin ligase SMURF1/2 [K04678; EC 2.3.2.26]
* ERBB2 (138099433): receptor tyrosine-protein kinase erbB-2 [K05083; EC 2.7.10.1]
* IGF1R (138116669): insulin-like growth factor 1 receptor [K05087; EC 2.7.10.1]
* MET (138099639): proto-oncogene tyrosine-protein kinase Met [K05099; EC 2.7.10.1]
* BAIAP2 (138120215): BAI1-associated protein 2 [K05627]
* CDH1 (138116837): cadherin 1, type 1, E-cadherin [K05689]
* CTNND1 (138111020): catenin (cadherin-associated protein), delta 1 [K05690]
* CTNNA2 (138110073): catenin alpha [K05691]
* CTNNA3 (138112252): catenin alpha [K05691]
* CTNNA1 (138118344): catenin alpha [K05691]
* 138116217: actin beta/gamma 1 [K05692]
* ACTB (138118495): actin beta/gamma 1 [K05692]
* ACTG1 (138119975): actin beta/gamma 1 [K05692]
* PTPRM (138104998): receptor-type tyrosine-protein phosphatase mu [K05693; EC 3.1.3.48]
* PTPRB (138101150): receptor-type tyrosine-protein phosphatase beta [K05694; EC 3.1.3.48]
* PTPRF (138114071): receptor-type tyrosine-protein phosphatase F [K05695; EC 3.1.3.48]
* 138114367: tyrosine-protein phosphatase non-receptor type 1-like isoform X1 [K05696; EC 3.1.3.48]
* 138116499: tyrosine-protein phosphatase non-receptor type 1-like [K05696; EC 3.1.3.48]
* 138117001: tyrosine-protein phosphatase non-receptor type 1-like [K05696; EC 3.1.3.48]
* 138117986: tyrosine-protein phosphatase non-receptor type 1-like [K05696; EC 3.1.3.48]
* 138120148: tyrosine-protein phosphatase non-receptor type 1-like isoform X1 [K05696; EC 3.1.3.48]
* 138120679: tyrosine-protein phosphatase non-receptor type 1-like [K05696; EC 3.1.3.48]
* PTPN6 (138111880): tyrosine-protein phosphatase non-receptor type 6 [K05697; EC 3.1.3.48]
* PTPRJ (138111335): receptor-type tyrosine-protein phosphatase eta [K05698; EC 3.1.3.48]
* ACTN4 (138100445): actinin alpha 1/4 [K05699]
* ACTN1 (138111571): actinin alpha 1/4 [K05699]
* VCL (138112376): vinculin [K05700]
* AFDN (138108063): afadin [K05702]
* FYN (138108382): tyrosine-protein kinase Fyn [K05703; EC 2.7.10.2]
* SRC (138120994): tyrosine-protein kinase Src [K05704; EC 2.7.10.2]
* YES1 (138105023): tyrosine-protein kinase Yes [K05705; EC 2.7.10.2]
* SNAI2 (138105090): snail 2 [K05706]
* SNAI1 (138120919): snail 1 [K05707]
* WAS (138101208): Wiskott-Aldrich syndrome protein [K05747]
* WASF2 (138121924): WAS protein family, member 2 [K05748]
* WASF1 (138108393): WAS protein family, member 1 [K05753]
* 138098193: poliovirus receptor-related protein 1 [K06081]
* FARP2 (138114777): FERM, RhoGEF and pleckstrin domain protein 2 [K06082]
* WASF3 (138109510): WAS protein family, member 3 [K06083]
* 138110248: WAS protein family, member 3 [K06083]
* LMO7 (138107547): F-box protein 20 [K06084]
* SSX2IP (138114061): synovial sarcoma, X breakpoint 2 interacting protein [K06085]
* SORBS1 (138112397): sorbin and SH3 domain containing protein 1 [K06086]
* CDH5 (138116871): cadherin 5, type 2, VE-cadherin [K06533]
* NECTIN3 (138113841): poliovirus receptor-related protein 3 [K06592]
* NECTIN4 (138101043): poliovirus receptor-related 4 [K06593]
* RAP1B (138100915): Ras-related protein Rap-1B [K07836]
* RAC2 (138104087): Ras-related C3 botulinum toxin substrate 2 [K07860]
* RAC3 (138120011): Ras-related C3 botulinum toxin substrate 3 [K07861]
* FER (138103936): tyrosine-protein kinase Fer [K08889; EC 2.7.10.2]
* MYL2 (138119329): myosin regulatory light chain 2 [K10351]
* MYL9 (138121088): myosin regulatory light chain 9 [K12755]
* MYL10 (138120525): myosin regulatory light chain 10 [K12756]
* 138105013: myosin regulatory light chain 2, smooth muscle minor isoform-like [K12757]
* IQGAP1 (138116728): Ras GTPase-activating-like protein IQGAP1 [K16848]
* ROCK2 (138108651): Rho-associated protein kinase 2 [K17388; EC 2.7.11.39]
* KRIT1 (138106345): Krev interaction trapped protein 1 [K17705]
* PDCD10 (138114851): programmed cell death protein 10 [K18269]
* ARHGAP29 (138113866): Rho GTPase-activating protein 29 [K20644]
* SMAD3 (138116697): mothers against decapentaplegic homolog 3 [K23605]
* WASL (138099184): neural Wiskott-Aldrich syndrome protein [K23612]
* HEG1 (138113155): protein HEG [K24472]
* CCM2 (138106111): cerebral cavernous malformations 2 [K26416]
* RADIL (138118935): Ras-associating and dilute domain-containing protein [K26418]
